Pathway: Carbapenem biosynthesis - Sulfurimonas autotrophica
KEGG pathway sua00332
Organism: Sulfurimonas autotrophica (Prokaryotes > Bacteria > Campylobacterota > Sulfurimonas)
Projected from a reference pathway through KEGG orthologs, so not all of it need apply to this organism.
Class: Metabolism > Biosynthesis of other secondary metabolites

Carbapenems are broad-spectrum beta-lactam antibiotics, which are often considered as the antibiotics of last resort. A naturally occurring carbapenem, thienamycin, was first discovered in Streptomyces cattleya. This diagram shows how a simple carbapenem, carbapenem-3-carboxylate, is synthesized from malonyl-CoA and pyrroline-5-carboxylate. For structurally complex carbapenems, such as thienamycin, olivanic acid, epi-thienamycin and carbapenems of the OA-6129 group, uncertainty remains about the mechanism and timing for the inversion of the C-5 carbapenam bridgehead, the desaturation of the C-2/C-3 bond and the attachment of the C-2 and C-6 side chains.

## Reactions
* L-Glutamate => L-Glutamyl 5-phosphate. ATP + L-Glutamate <=> ADP + L-Glutamyl 5-phosphate (R00239, EC 2.7.2.11). Catalysed by glutamate 5-kinase: Saut_0766.
* L-Glutamyl 5-phosphate => L-Glutamate 5-semialdehyde. L-Glutamate 5-semialdehyde + Orthophosphate + NADP+ <=> L-Glutamyl 5-phosphate + NADPH + H+ (R03313, EC 1.2.1.41). Catalysed by glutamate-5-semialdehyde dehydrogenase: Saut_0817.
